Nicotinate and nicotinamide metabolism in Paraclostridium dentum
Subsystem of 2662455.3 (emmamglass/ProbioticsAndWomensHealth), a genome-scale metabolic model of Paraclostridium dentum. It holds 13 reactions and 17 genes.
The model file names no subsystems; reactions are grouped by the subsystem or pathway that their identifiers have in BiGG, VMH, KEGG or MetaCyc, so a group may be only a fragment of its pathway.
Gene identifiers with a prefix, such as psor:RSJ16_02845, appear to be sequence matches in KEGG and can belong to other species.

reaction | equation | compartment | EC | gene rule | PMID
Rxnbwi-19.X | ATP + NAD <=> NADP + ADP + H+ | cytosol | 2.7.1.23 | psor:RSJ16_02845 | -
Atp:Nicotinamide-Nucleotide Adenylyltransferase, Nucleus | Nicotinamide ribonucleotide + ATP <=> NAD + PPi | cytosol | 2.7.7.1, 2.7.7.18 | smf:Smon_0517 or mul:MUL_3692 or clt:CM240_1495 or efe:EFER_4145 or psor:RSJ16_03190 | -
ATP:N-ribosylnicotinamide 5'-phosphotransferase | N-Ribosylnicotinamide + ATP <=> ADP + H+ + Nicotinamide ribonucleotide | cytosol | 2.7.1.22 | smf:Smon_0517 or efe:EFER_4145 | -
Nicotinamide ribonucleotide phosphohydrolase | H2O + Nicotinamide ribonucleotide <=> Phosphate + N-Ribosylnicotinamide | cytosol | 3.1.3.5 | psor:RSJ16_10695 or ome:OLMES_4929 | -
N-Ribosylnicotinamide:orthophosphate ribosyltransferase | Phosphate + N-Ribosylnicotinamide <=> Nicotinamide + H+ + Ribose 1-phosphate | cytosol | 2.4.2.1 | psor:RSJ16_14450 or psor:RSJ16_10535 or psor:RSJ16_04505 | -
Nicotinamidase | H2O + Nicotinamide <=> NH3 + Niacin | cytosol | 3.5.1.19, 3.5.1.4 | tme:Tmel_0073 | -
Nicotinate D-ribonucleoside:orthophosphate ribosyltransferase | Nicotinate D-ribonucleoside + Phosphate <=> Niacin + H+ + Ribose 1-phosphate | cytosol | 2.4.2.1 | psor:RSJ16_14450 or psor:RSJ16_10535 or psor:RSJ16_04505 | -
Nicotinate Phosphoribosyltransferase | PPi + Nicotinate ribonucleotide <=> PRPP + Niacin | cytosol | 2.4.2.11 | aaxa:NCTC10138_01451 or psor:RSJ16_01140 | -
N-ribosylnicotinamide ribohydrolase | H2O + N-Ribosylnicotinamide => beta-D-Ribofuranose + H+ + Nicotinamide | cytosol | 3.2.2.-, 3.2.2.1 | psor:RSJ16_11225 | -
Nicotinamide-D-ribonucleotide amidohydrolase | H2O + Nicotinamide ribonucleotide <=> NH3 + Nicotinate ribonucleotide | cytosol | 3.5.1.42 | psor:RSJ16_06845 | -
Atp:Nicotinamide-Nucleotide Adenylyltransferase, Nucleus | Nicotinate ribonucleotide + ATP => Deamido-NAD + PPi | cytosol | 2.7.7.1, 2.7.7.18 | smf:Smon_0517 or mul:MUL_3692 or clt:CM240_1495 or efe:EFER_4145 or psor:RSJ16_03190 | -
Nad(+) Synthetase | ATP + NH3 + Deamido-NAD => NAD + PPi + AMP + 2 H+ | cytosol | 6.3.1.5, 6.3.5.1 | psor:RSJ16_15500 | -
Nicotinate D-ribonucleotide phosphohydrolase | H2O + Nicotinate ribonucleotide => Phosphate + Nicotinate D-ribonucleoside | cytosol | 3.1.3.5 | psor:RSJ16_10695 or ome:OLMES_4929 | -

Genes: smf:Smon_0517, mul:MUL_3692, clt:CM240_1495, efe:EFER_4145, psor:RSJ16_03190, psor:RSJ16_14450, psor:RSJ16_10535, psor:RSJ16_04505, aaxa:NCTC10138_01451, psor:RSJ16_01140, psor:RSJ16_11225, psor:RSJ16_15500, tme:Tmel_0073, psor:RSJ16_10695, ome:OLMES_4929, psor:RSJ16_06845, psor:RSJ16_02845